# RNA processing > RNA modification > tRNA methylation > tRNA uridine-methyltransferase (TRM2)

Organism: Petunia axillaris
Source: MapMan bin assignment (PLAZA 5.0)

Genes assigned to this bin (2):
- Peaxi162Scf00038g01234
- Peaxi162Scf00270g00915

Identifier: 16.5.7.7
Parent bin: RNA processing > RNA modification > tRNA methylation
